S-adenosyl-L-methionine biosynthesis in Zunongwangia mangrovi

Class: Amino-acid biosynthesis. Proteins placed by automatic annotation (unreviewed entries).

Sub-pathway: S-adenosyl-L-methionine from L-methionine
Step 1 of 1: methionine adenosyltransferase (EC 2.5.1.6). Genes: metK (SAMN04487907_1011165, A0A1I1EYH2)
  L-methionine + ATP + H2O = S-adenosyl-L-methionine + phosphate + diphosphate [RHEA:21080]
